A KEGG organism pathway
Organism: Methanococcus voltae (Prokaryotes > Archaea > Methanobacteriota > Methanococcus)
Derived from the reference map by orthology, which does not show that the pathway is active here.

[Reactions]
  D-Glucose 1-phosphate => UDP-glucose. UTP + D-Glucose 1-phosphate <=> Diphosphate + UDP-glucose (R00289, EC 2.7.7.9). Catalysed by UTP--glucose-1-phosphate uridylyltransferase: Mvol_0890.
  D-Ribulose 5-phosphate <=> D-Xylulose 5-phosphate (R01529, EC 5.1.3.1). Catalysed by ribulose-phosphate 3-epimerase: Mvol_0208.
  D-Ribulose 1-phosphate <=> Glycerone phosphate + Glycolaldehyde (R12696, EC 4.1.2.17). Catalysed by L-fuculose-phosphate aldolase: Mvol_0994.

This pathway is Pentose and glucuronate interconversions - Methanococcus voltae.
KEGG pathway mvo00040
Class: Metabolism > Carbohydrate metabolism
